Organism: Ceraceosorus guamensis. Proteins placed by automatic annotation (unreviewed entries).

Sub-pathway: AMP from adenine
Step 1 of 1: adenine phosphoribosyltransferase (EC 2.4.2.7). Genes: IE81DRAFT_284555 (A0A316W8G5)
  AMP + diphosphate = 5-phospho-alpha-D-ribose 1-diphosphate + adenine [RHEA:16609]

Sub-pathway: AMP from adenosine
Step 1 of 1: adenosine kinase (EC 2.7.1.20). Genes: IE81DRAFT_308826 (A0A316W754)
  adenosine + ATP = AMP + ADP + H(+) [RHEA:20824]

Pathway: AMP biosynthesis via salvage pathway (purine metabolism) in Ceraceosorus guamensis.
